Photosynthesis > photophosphorylation > photosystem II > repair and reassembly cycle > protease (FtsH1/5)
Amborella trichopoda, MapMan bin assignment (PLAZA 5.0)

Identifier: 1.1.1.4.1
Parent bin: Photosynthesis > photophosphorylation > photosystem II > repair and reassembly cycle

Genes assigned to this bin (1):
- ATR0661G126
